# Coenzyme metabolism > tetrapyrrol biosynthesis > siroheme biosynthesis

Organism: Gossypium hirsutum
Source: MapMan bin assignment (PLAZA 5.0)

Coenzyme metabolism > tetrapyrrol biosynthesis > siroheme biosynthesis > uroporphyrinogen III methyltransferase (2):
Gohir.A10G063300, Gohir.D10G064800

Coenzyme metabolism > tetrapyrrol biosynthesis > siroheme biosynthesis > sirohydrochlorin ferrochelatase (2):
Gohir.D07G229100, Gohir.A07G222400

Identifier: 7.12.3
Parent bin: Coenzyme metabolism > tetrapyrrol biosynthesis
Child terms with annotated genes: Coenzyme metabolism > tetrapyrrol biosynthesis > siroheme biosynthesis > uroporphyrinogen III methyltransferase (2); Coenzyme metabolism > tetrapyrrol biosynthesis > siroheme biosynthesis > sirohydrochlorin ferrochelatase (2)
